Zymosterol biosynthesis in Oryzias melastigma

Class: Steroid biosynthesis. Proteins placed by automatic annotation (unreviewed entries).

Sub-pathway: zymosterol from lanosterol
Step 5 of 6: 3beta-hydroxysteroid 3-dehydrogenase (EC 1.1.1.270); 17beta-estradiol 17-dehydrogenase (EC 1.1.1.62); 3beta-(or 20alpha)-hydroxysteroid dehydrogenase (EC 1.1.1.210). Genes: HSD17B7 (A0A3B3BVY6)
  a 3beta-hydroxysteroid + NADP(+) = a 3-oxosteroid + NADPH + H(+) [RHEA:34787]
  3-dehydro-4alpha-methylzymosterol + NADPH + H(+) = 4alpha-methylzymosterol + NADP(+) [RHEA:36379]
  5alpha-cholest-8-en-3-one + NADPH + H(+) = 5alpha-cholest-8-en-3beta-ol + NADP(+) [RHEA:46852]
  17beta-estradiol + NADP(+) = estrone + NADPH + H(+) [RHEA:24616]
  zymosterone + NADPH + H(+) = zymosterol + NADP(+) [RHEA:33459]
  4alpha-methyl-5alpha-cholest-7-en-3beta-ol + NADP(+) = 4alpha-methyl-5alpha-cholest-7-en-3-one + NADPH + H(+) [RHEA:18409]
  5alpha-androstane-3beta,17beta-diol + NADP(+) = 17beta-hydroxy-5alpha-androstan-3-one + NADPH + H(+) [RHEA:16297]
  4alpha-methyl-5alpha-cholest-8-en-3-one + NADPH + H(+) = 4alpha-methyl-5alpha-cholest-8-en-3beta-ol + NADP(+) [RHEA:46832]
